Ubiquinone biosynthesis in Rhizorhabdus histidinilytica

Class: Cofactor biosynthesis. Proteins placed by automatic annotation (unreviewed entries).

Member: 4-hydroxybenzoate polyprenyltransferase (EC 2.5.1.39). Genes: ubiA (SAMN06295920_10966, A0A1T5FCW2)
  all-trans-octaprenyl diphosphate + 4-hydroxybenzoate = 4-hydroxy-3-(all-trans-octaprenyl)benzoate + diphosphate [RHEA:27782]
Member: 2-methoxy-6-polyprenyl-1,4-benzoquinol methylase (EC 2.1.1.201); demethylmenaquinone methyltransferase (EC 2.1.1.163). Genes: ubiE (SAMN06295920_101294, A0A1T4ZVV2)
  a 2-methoxy-6-(all-trans-polyprenyl)benzene-1,4-diol + S-adenosyl-L-methionine = a 5-methoxy-2-methyl-3-(all-trans-polyprenyl)benzene-1,4-diol + S-adenosyl-L-homocysteine + H(+) [RHEA:28286]
  a 2-demethylmenaquinol + S-adenosyl-L-methionine = a menaquinol + S-adenosyl-L-homocysteine + H(+) [RHEA:42640]
Member: 3-demethylubiquinol 3-O-methyltransferase (EC 2.1.1.64); 2-polyprenyl-6-hydroxyphenol methylase (EC 2.1.1.222). Genes: ubiG (SAMN06295920_104154, A0A1T5CM35)
  a 3-demethylubiquinol + S-adenosyl-L-methionine = a ubiquinol + S-adenosyl-L-homocysteine + H(+) [RHEA:44380]
  a 3-(all-trans-polyprenyl)benzene-1,2-diol + S-adenosyl-L-methionine = a 2-methoxy-6-(all-trans-polyprenyl)phenol + S-adenosyl-L-homocysteine + H(+) [RHEA:31411]
Member: 3-demethoxyubiquinol 3-hydroxylase (EC 1.14.99.60). Genes: coq7 (SAMN06295920_106122, A0A1T5E3A4)
  a 5-methoxy-2-methyl-3-(all-trans-polyprenyl)benzene-1,4-diol + AH2 + O2 = a 3-demethylubiquinol + A + H2O [RHEA:50908]
Other members. Genes: SAMN06295920_101293 (A0A1T4ZVR1), SAMN06295920_102206 (A0A1T5ASQ4)
